Organism: Marivibrio halodurans. Proteins placed by automatic annotation (unreviewed entries).

Sub-pathway: glycolate from 2-phosphoglycolate
Step 1 of 1: phosphoglycolate phosphatase (EC 3.1.3.18). Genes: gph (KAJ83_11485, A0A8J7SJC1)
  2-phosphoglycolate + H2O = glycolate + phosphate [RHEA:14369]

Pathway: glycolate biosynthesis (organic acid metabolism) in Marivibrio halodurans.
